Aromatic amino acid biosynthesis in Anaerocolumna cellulosilytica SN021

Genome GCF_014218335.1 (Clostridia); 18 of 23 orthologous groups present.

- AroGA, 3-deoxy-D-arabino-heptulosonate 7-phosphate (DAHP) synthase (COG2876; EC 2.5.1.54): acsn021_RS08580 (WP_184091406.1, 258 aa), acsn021_RS10610 (WP_184089810.1, 337 aa)
- AroG1, 3-deoxy-D-arabino-heptulosonate 7-phosphate (DAHP) synthase (COG0722; EC 2.5.1.54): acsn021_RS14465 (WP_184094082.1, 342 aa)
- AroB, 3-dehydroquinate synthetase (COG0337; EC 4.2.3.4): acsn021_RS12970 (WP_184088517.1, 365 aa)
- AroQ, 3-dehydroquinate dehydratase (COG0757; EC 4.2.1.10): acsn021_RS10665 (WP_184089776.1, 144 aa)
- AroE, Shikimate 5-dehydrogenase (COG0169; EC 1.1.1.25): acsn021_RS16485 (WP_184093503.1, 254 aa)
- AroK, Shikimate kinase (COG0703; EC 2.7.1.71): acsn021_RS10660 (WP_184089779.1, 171 aa), acsn021_RS22210 (WP_184092755.1, 166 aa)
- AroA, 5-enolpyruvylshikimate-3-phosphate synthase (COG0128; EC 2.5.1.19): acsn021_RS10600 (WP_184089817.1, 430 aa)
- AroC, Chorismate synthase (COG0082; EC 4.2.3.5): acsn021_RS15810 (WP_184093377.1, 367 aa)
- PheA, Chorismate mutase (COG1605; EC 5.4.99.5): acsn021_RS16550 (WP_184093516.1, 383 aa)
- PheA2, Prephenate dehydratase (COG0077; EC 4.2.1.51): acsn021_RS16550 (WP_184093516.1, 383 aa)
- TyrA, Prephenate dehydrogenase (COG0287; EC 1.3.1.12): acsn021_RS10605 (WP_184089813.1, 368 aa)
- TrpE, Anthranilate/para-aminobenzoate synthases component I (COG0147): acsn021_RS10975 (WP_184089603.1, 484 aa)
- PabA, Anthranilate/para-aminobenzoate synthase component II (glutamine amidotransferase) (COG0512): acsn021_RS10980 (WP_184089600.1, 202 aa)
- TrpD, Anthranilate phosphoribosyltransferase glycosyltransferase domain (COG0547; EC 2.4.2.18): acsn021_RS10985 (WP_184089597.1, 339 aa)
- TrpF, Phosphoribosylanthranilate isomerase (COG0135; EC 5.3.1.24): acsn021_RS10995 (WP_184089591.1, 203 aa)
- TrpC, Indole-3-glycerol phosphate synthase (COG0134; EC 4.1.1.48): acsn021_RS10990 (WP_184089594.1, 260 aa)
- TrpA, Tryptophan synthase alpha chain (COG0159; EC 4.2.1.20): acsn021_RS11005 (WP_184089585.1, 258 aa)
- TrpB, Tryptophan synthase beta chain (COG0133; EC 4.2.1.20): acsn021_RS11000 (WP_184089588.1, 394 aa)
Not found in this genome: AroG2 (COG3200), AroD (COG0710), AroK2 (COG1685), AroH (COG4401), TrpB2 (COG1350)
